Organism: Burkholderia cenocepacia J2315. Proteins placed by automatic annotation (unreviewed entries).

Sub-pathway: S-adenosylmethioninamine from S-adenosyl-L-methionine
Step 1 of 1: adenosylmethionine decarboxylase (EC 4.1.1.50). Genes: speD (BCAM2082, B4EFF0)
  S-adenosyl-L-methionine + H(+) = S-adenosyl 3-(methylsulfanyl)propylamine + CO2 [RHEA:15981]

Pathway: S-adenosylmethioninamine biosynthesis (amine and polyamine biosynthesis) in Burkholderia cenocepacia J2315.
